One subsystem of Gut microbiome atlas model msp_1124, a genome-scale metabolic model of unclassified Lachnospiraceae (metagenomic species pangenome msp_1124): 8 reactions.
The model file names no subsystems; reactions are grouped by the subsystem or pathway that their identifiers have in BiGG, VMH, KEGG or MetaCyc, so a group may be only a fragment of its pathway.

1. UDP-N-acetylmuramoyl-L-alanyl-D-glutamyl-L-lysine:alanyl-D-alanine, EC 6.3.2.10
   ATP + Ala-Ala + UDP-N-acetylmuramoyl-L-alanyl-D-glutamyl-L-lysine => ADP + Phosphate + H+ + UDP-N-acetylmuramoyl-L-alanyl-D-glutamyl-L-lysyl-D-alanyl-D-alanine  (cytosol)

2. UDP-N-acetylmuramoyl-L-alanyl-D-glutamyl-L-lysine:alanyl-D-alanine, EC 6.3.2.10
   ATP + Ala-Ala + UDP-N-acetylmuramoyl-L-alanyl-gamma-D-glutamyl-L-lysine => ADP + Phosphate + H+ + UDPMurAc(oyl-L-Ala-D-gamma-Glu-L-Lys-D-Ala-D-Ala)  (cytosol)

3. UDPMurAc(oyl-L-Ala-D-gamma-Glu-L-Lys-D-Ala-D-Ala):undecaprenyl-, EC 2.7.8.13
   Undecaprenylphosphate + UDPMurAc(oyl-L-Ala-D-gamma-Glu-L-Lys-D-Ala-D-Ala) <=> UMP + MurAc(oyl-L-Ala-D-gamma-Glu-L-Lys-D-Ala-D-Ala)-diphospho- undecaprenol  (cytosol)

4. UDPMurAc(oyl-L-Ala-D-gamma-Glu-L-Lys-D-Ala-D-Ala):undecaprenyl-, EC 2.7.8.13
   Undecaprenylphosphate + UDP-N-acetylmuramoyl-L-alanyl-D-glutamyl-6-carboxy-L-lysyl-D-alanyl- D-alanine <=> UMP + Undecaprenyl-diphospho-N-acetylmuramoyl-L-alanyl-D-glutamyl-meso-2-6-diaminopimeloyl-D-alanyl-D-alanine  (cytosol)

5. UDP-N-acetylglucosamine-N-acetylmuramyl-(pentapeptide)pyrophosphoryl-undecaprenol N-acetylglucosamine transferase, EC 2.4.1.227
   UDP-N-acetylglucosamine + Undecaprenyl-diphospho-N-acetylmuramoyl-L-alanyl-D-glutamyl-meso-2-6-diaminopimeloyl-D-alanyl-D-alanine <=> UDP + Undecaprenyl-diphospho-N-acetylmuramoyl--N-acetylglucosamine-L-ala-D-glu-meso-2-6-diaminopimeloyl-D-ala-D-ala  (cytosol)

6. UDP-N-acetylglucosamine-N-acetylmuramyl-(pentapeptide)pyrophosphoryl-undecaprenol N-acetylglucosamine transferase, EC 2.4.1.227
   UDP-N-acetylglucosamine + MurAc(oyl-L-Ala-D-gamma-Glu-L-Lys-D-Ala-D-Ala)-diphospho- undecaprenol <=> UDP + Undecaprenyl-diphospho-N-acetylmuramoyl-(N-acetylglucosamine)-L-alanyl-gamma-D-glutamyl-L-lysyl-D-alanyl-D-alanine  (cytosol)

7. Undecaprenyl-diphospho-N-acetylmuramoyl-(N-acetylglucosamine)-, EC 6.3.1.2
   ATP + NH3 + Undecaprenyl-diphospho-N-acetylmuramoyl-(N-acetylglucosamine)-L-alanyl-gamma-D-glutamyl-L-lysyl-D-alanyl-D-alanine => ADP + Phosphate + H+ + Undecaprenyl-diphospho-N-acetylmuramoyl-(N-acetylglucosamine)-L-alanyl-D-isoglutaminyl-L-lysyl-D-alanyl-D-alanine  (cytosol)

8. Undecaprenyl-diphosphate phosphohydrolase, EC 3.6.1.27
   H2O + Bactoprenyl diphosphate => Phosphate + H+ + Undecaprenylphosphate  (cytosol)

Subsystem: Peptidoglycan biosynthesis